L-serine biosynthesis in Hydrotalea sandarakina

Class: Amino-acid biosynthesis. Proteins placed by automatic annotation (unreviewed entries).

Sub-pathway: L-serine from 3-phospho-D-glycerate
Step 1 of 3: phosphoglycerate dehydrogenase (EC 1.1.1.95); 2-oxoglutarate reductase (EC 1.1.1.399). Genes: LX80_00280 (A0A2W7SFU2)
  (2R)-3-phosphoglycerate + NAD(+) = 3-phosphooxypyruvate + NADH + H(+) [RHEA:12641]
  (R)-2-hydroxyglutarate + NAD(+) = 2-oxoglutarate + NADH + H(+) [RHEA:49612]
Step 2 of 3: phosphoserine transaminase (EC 2.6.1.52). Genes: serC (LX80_01495, A0A2W7RQZ3)
  O-phospho-L-serine + 2-oxoglutarate = 3-phosphooxypyruvate + L-glutamate [RHEA:14329]
  4-(phosphooxy)-L-threonine + 2-oxoglutarate = (R)-3-hydroxy-2-oxo-4-phosphooxybutanoate + L-glutamate [RHEA:16573]
